MapMan bin: Protein homeostasis > protein repair > protein-L-isoaspartate methyltransferase
Species: Capsicum annuum
Database: MapMan bin assignment (PLAZA 5.0)
Identifier: 19.5.1
Parent bin: Protein homeostasis > protein repair

Genes assigned to this bin (1):
- CAN.G126.92
